One subsystem of AGORA2 Paenibacillus rubinfantis DSM 101191, a genome-scale metabolic model of Paenibacillus rubinfantis DSM 101191, version 2.01: 8 reactions and 7 genes.
Reactions are grouped by the subsystem they have in other AGORA2 strains.

reaction | equation | compartment | EC | gene rule | PMID
anthranilate synthase | chorismate + L-glutamine => anthranilate + L-glutamate + H+ + Pyruvate | cytoplasm | 4.1.3.27 | BN3277_RS00440 and BN3277_RS13265 | -
anthranilate phosphoribosyltransferase | anthranilate + 5-Phospho-alpha-D-ribose 1-diphosphate => Diphosphate + N-(5-Phospho-D-ribosyl)anthranilate | cytoplasm | 2.4.2.18 | BN3277_RS13260 | -
phosphoribosylanthranilate isomerase | N-(5-Phospho-D-ribosyl)anthranilate <=> 1-(2-Carboxyphenylamino)-1-deoxy-D-ribulose 5-phosphate | cytoplasm | 5.3.1.24 | BN3277_RS13250 | -
indole-3-glycerol-phosphate synthase | 1-(2-Carboxyphenylamino)-1-deoxy-D-ribulose 5-phosphate + H+ => C-(3-Indolyl)-glycerol 3-phosphate + CO2 + H2O | cytoplasm | 4.1.1.48 | BN3277_RS13255 | -
tryptophan synthase (indoleglycerol phosphate) | C-(3-Indolyl)-glycerol 3-phosphate + L-serine => Glyceraldehyde 3-phosphate + H2O + L-tryptophan | cytoplasm | 4.2.1.20 | BN3277_RS13240 and BN3277_RS13245 | -
(1S,2R)-1-C-(indol-3-yl)glycerol 3-phosphate | C-(3-Indolyl)-glycerol 3-phosphate <=> Glyceraldehyde 3-phosphate + Indole | cytoplasm | 4.2.1.20 | BN3277_RS13245 and BN3277_RS13240 | -
tryptophan synthase (indole) | Indole + L-serine => H2O + L-tryptophan | cytoplasm | 4.2.1.122, 4.2.1.20 | BN3277_RS13245 and BN3277_RS13240 | -
anthranilate synthase 2 | chorismate + Ammonium => anthranilate + H2O + H+ + Pyruvate | cytoplasm | 4.1.3.27 | BN3277_RS00440 and BN3277_RS13265 | -

Subsystem: Tryptophan metabolism